A KEGG organism pathway
Organism: Prescottella defluvii (Prokaryotes > Bacteria > Actinomycetota > Prescottella)
Derived from the reference map by orthology, which does not show that the pathway is active here.
Only part of this genome's gene assignments is listed here.

Genes
- P9209_11400: NADP-dependent isocitrate dehydrogenase [K00031; EC 1.1.1.42]
- P9209_08530: CaiB/BaiF CoA-transferase family protein [K01796; EC 5.1.99.4]
- P9209_02995: long-chain fatty acid--CoA ligase [K01897; EC 6.2.1.3]
- P9209_00505: catalase [K03781; EC 1.11.1.6]
- P9209_02560: superoxide dismutase [K04564; EC 1.15.1.1]
- P9209_08805: superoxide dismutase family protein [K04565; EC 1.15.1.1]

This pathway is Peroxisome - Prescottella defluvii.
KEGG pathway pdef04146
Class: Cellular Processes > Transport and catabolism
